One subsystem of EMBL GEMs Thermicanus aegyptius DSM 12793, a genome-scale metabolic model of Thermicanus aegyptius DSM 12793: 88 reactions and 98 genes.
The model file names no subsystems; reactions are grouped by the subsystem or pathway that their identifiers have in BiGG, VMH, KEGG or MetaCyc, so a group may be only a fragment of its pathway.

reaction | equation | compartment | EC | gene rule | PMID
2 Phosphoglycolate transport inout via proton symport | H+ [extracellular space] + 2-Phosphoglycolate [extracellular space] <-> 2-Phosphoglycolate [cytosol] + H+ [cytosol] | several | - | - | -
6 Phospho D gluconate transport inout via proton symport | H+ [extracellular space] + 6-Phospho-D-gluconate [extracellular space] <-> 6-Phospho-D-gluconate [cytosol] + H+ [cytosol] | several | - | - | -
L arabinitol transport via passive diffusion | L Arabinitol [extracellular space] <-> L Arabinitol [cytosol] | several | - | - | -
N-Acetyl-D-glucosamine transport via PEP:Pyr PTS | Phosphoenolpyruvate [cytosol] + N-Acetyl-D-glucosamine [extracellular space] -> N-Acetyl-D-glucosamine 6-phosphate [cytosol] + Pyruvate [cytosol] | several | - | WP_005588357.1 and WP_028986547.1 and WP_028988314.1 | -
Adenosine transport in via proton symport | Adenosine [extracellular space] + H+ [extracellular space] -> Adenosine [cytosol] + H+ [cytosol] | several | - | WP_084213543.1 | -
Agmatine/putrescine antiporter (periplasm) | Putrescine [cytosol] + Agmatine [periplasm] <-> Agmatine [cytosol] + Putrescine [periplasm] | several | - | WP_052329693.1 | -
L-alanine transport via ABC system | ATP [cytosol] + H2O [cytosol] + L-Alanine [extracellular space] -> ADP [cytosol] + L-Alanine [cytosol] + H+ [cytosol] + Phosphate [cytosol] | several | - | WP_005583605.1 and WP_028987862.1 and WP_028987863.1 and WP_028987864.1 and WP_028987865.1 | -
L-arabinose transport via ABC system | ATP [cytosol] + H2O [cytosol] + L-Arabinose [extracellular space] -> ADP [cytosol] + L-Arabinose [cytosol] + H+ [cytosol] + Phosphate [cytosol] | several | 3.6.3.17 | WP_028986473.1 | -
L aspartate reversible transport via proton symport | L-Aspartate [extracellular space] + H+ [extracellular space] <-> L-Aspartate [cytosol] + H+ [cytosol] | several | - | WP_028986745.1 | -
Calcium efflux  via ABC system | ATP [cytosol] + Calcium [cytosol] + H2O [cytosol] -> ADP [cytosol] + H+ [cytosol] + Phosphate [cytosol] + Calcium [extracellular space] | several | 3.6.3, 3.6.3.8 | WP_039944313.1 | -
Calcium transport inout via proton antiporter | Calcium [cytosol] + H+ [extracellular space] <-> H+ [cytosol] + Calcium [extracellular space] | several | - | WP_028986774.1 | -
Cadmium transport out via ABC system | ATP [cytosol] + Cadmium [cytosol] + H2O [cytosol] -> ADP [cytosol] + H+ [cytosol] + Phosphate [cytosol] + Cadmium [extracellular space] | several | 3.6.3.46 | WP_005584885.1 or WP_028986505.1 | -
Cadminum transport out via antiport | Cadmium [cytosol] + H+ [extracellular space] + Potassium [extracellular space] -> H+ [cytosol] + Potassium [cytosol] + Cadmium [extracellular space] | several | - | WP_005585690.1 | -
Choline transport via ABC system | ATP [cytosol] + H2O [cytosol] + Choline [extracellular space] -> ADP [cytosol] + Choline [cytosol] + H+ [cytosol] + Phosphate [cytosol] | several | - | WP_005587972.1 and WP_028986502.1 | -
Cobalt transport via ABC system | ATP [cytosol] + H2O [cytosol] + Co2+ [extracellular space] -> ADP [cytosol] + Co2+ [cytosol] + H+ [cytosol] + Phosphate [cytosol] | several | - | (WP_028986265.1 and WP_028986266.1) or (WP_005583474.1 and WP_028987503.1 and WP_028987504.1) | -
L-carnitine transport via ABC system | ATP [cytosol] + H2O [cytosol] + L-Carnitine [extracellular space] -> ADP [cytosol] + L-Carnitine [cytosol] + H+ [cytosol] + Phosphate [cytosol] | several | - | WP_005587972.1 and WP_028986502.1 | -
Chromate transport out via proton antiport | H+ [extracellular space] + Chromate [cytosol] -> H+ [cytosol] + Chromate [extracellular space] | several | - | WP_028986464.1 or WP_039944713.1 | -
Cytosine transport in via proton symport | Cytosine [extracellular space] + H+ [extracellular space] -> Cytosine [cytosol] + H+ [cytosol] | several | - | WP_084213543.1 | -
Copper export via ATPase | ATP [cytosol] + Cu2+ [cytosol] + H2O [cytosol] -> ADP [cytosol] + H+ [cytosol] + Phosphate [cytosol] + Cu2+ [extracellular space] | several | 3.6.3.4 | WP_028987955.1 or WP_084213461.1 or WP_084213608.1 | -
D-alanine transport via proton symport | D-Alanine [extracellular space] + H+ [extracellular space] <-> D-Alanine [cytosol] + H+ [cytosol] | several | - | WP_005586450.1 | -
Dodecanoate transport via proton symport | Dodecanoate (n-C12:0) [periplasm] + H+ [periplasm] -> Dodecanoate (n-C12:0) [cytosol] + H+ [cytosol] | several | - | - | -
Dextrin transport in via proton symport | H+ [extracellular space] + Dextrin [extracellular space] -> H+ [cytosol] + Dextrin [cytosol] | several | - | - | -
Dipeptide transport via ABC system  cgly | ATP [cytosol] + H2O [cytosol] + Cys-Gly [extracellular space] -> ADP [cytosol] + Cys-Gly [cytosol] + H+ [cytosol] + Phosphate [cytosol] | several | - | WP_005586677.1 and WP_005586679.1 and WP_028988162.1 and WP_039944516.1 | -
D-serine transport via proton symport | H+ [extracellular space] + D-Serine [extracellular space] <-> H+ [cytosol] + D-Serine [cytosol] | several | - | WP_005586450.1 | -
Iron (II) transport via ABC system | ATP [cytosol] + H2O [cytosol] + Fe2+ [extracellular space] -> ADP [cytosol] + Fe2+ [cytosol] + H+ [cytosol] + Phosphate [cytosol] | several | - | WP_028987140.1 or WP_028987389.1 or WP_028988424.1 or (WP_028986379.1 and WP_028987068.1 and WP_052329850.1) | -
D-fructose transport via PEP:Pyr PTS | Phosphoenolpyruvate [cytosol] + D-Fructose [extracellular space] -> D-Fructose 1-phosphate [cytosol] + Pyruvate [cytosol] | several | - | WP_005583543.1 or (WP_005583543.1 and WP_005588357.1 and WP_028986547.1) | -
Fumarate reversible transport via symport | Fumarate [extracellular space] + H+ [extracellular space] <-> Fumarate [cytosol] + H+ [cytosol] | several | - | WP_028987479.1 | -
D-galacturonate transport via proton symport, reversible | D-Galacturonate [extracellular space] + H+ [extracellular space] <-> D-Galacturonate [cytosol] + H+ [cytosol] | several | - | WP_028987996.1 | -
D-glucose transport via ABC system | ATP [cytosol] + H2O [cytosol] + D-Glucose [extracellular space] -> ADP [cytosol] + D-Glucose [cytosol] + H+ [cytosol] + Phosphate [cytosol] | several | 3.6.3.17 | WP_028986332.1 and WP_028986333.1 and WP_028986506.1 | -
D-gluconate transport via proton symport, reversible | D-Gluconate [extracellular space] + H+ [extracellular space] <-> D-Gluconate [cytosol] + H+ [cytosol] | several | - | WP_005583951.1 | -
D-glucose transport via PEP:Pyr PTS | Phosphoenolpyruvate [cytosol] + D-Glucose [extracellular space] -> D-Glucose 6-phosphate [cytosol] + Pyruvate [cytosol] | several | - | WP_005588357.1 and WP_028986262.1 and WP_028986547.1 | -
D-glucuronate transport via proton symport, reversible | D-Glucuronate [extracellular space] + H+ [extracellular space] <-> D-Glucuronate [cytosol] + H+ [cytosol] | several | - | WP_028987996.1 | -
L-glutamine transport via ABC system | ATP [cytosol] + H2O [cytosol] + L-Glutamine [extracellular space] -> ADP [cytosol] + L-Glutamine [cytosol] + H+ [cytosol] + Phosphate [cytosol] | several | 3.6.3.21 | (WP_028987514.1 and WP_028987821.1 and WP_028987822.1) or (WP_028987820.1 and WP_028988301.1 and WP_028988302.1 and WP_028988303.1) | -
L-glutamate transport via ABC system | ATP [cytosol] + H2O [cytosol] + L-Glutamate [extracellular space] -> ADP [cytosol] + L-Glutamate [cytosol] + H+ [cytosol] + Phosphate [cytosol] | several | 3.6.3.21 | WP_028987514.1 and WP_028987515.1 | -
L glutamate transport via proton symport  reversible | L-Glutamate [extracellular space] + H+ [extracellular space] <-> L-Glutamate [cytosol] + H+ [cytosol] | several | - | WP_028986745.1 | -
Glucan transport via ATP transporter | ATP [cytosol] + H2O [cytosol] + Beta-1,3/1,4-glucan (Barley, n=6, Glc beta1->3,4 Glc) [extracellular space] -> ADP [cytosol] + H+ [cytosol] + Phosphate [cytosol] + Beta-1,3/1,4-glucan (Barley, n=6, Glc beta1->3,4 Glc) [cytosol] | several | - | - | -
Glucan transport via ATP transporter | ATP [cytosol] + H2O [cytosol] + Beta-1,3/1,4-glucan (Barley, n=4, Glc beta1->3,4 Glc) [extracellular space] -> ADP [cytosol] + H+ [cytosol] + Phosphate [cytosol] + Beta-1,3/1,4-glucan (Barley, n=4, Glc beta1->3,4 Glc) [cytosol] | several | - | - | -
Na+/glutamate symport | L-Glutamate [extracellular space] + Sodium [extracellular space] -> L-Glutamate [cytosol] + Sodium [cytosol] | several | - | WP_028986745.1 | -
Glycine betaine transport via ABC system | ATP [cytosol] + H2O [cytosol] + Glycine betaine [extracellular space] -> ADP [cytosol] + Glycine betaine [cytosol] + H+ [cytosol] + Phosphate [cytosol] | several | - | WP_005587972.1 and WP_028986502.1 | -
Glycine betaine transport via proton symport, reversible | Glycine betaine [extracellular space] + H+ [extracellular space] <-> Glycine betaine [cytosol] + H+ [cytosol] | several | - | - | -
Sn-Glycerol 3-phosphate transport via ABC system | ATP [cytosol] + H2O [cytosol] + Glycerol 3-phosphate [extracellular space] -> ADP [cytosol] + Glycerol 3-phosphate [cytosol] + H+ [cytosol] + Phosphate [cytosol] | several | 3.6.3.20 | WP_028986268.1 and WP_028986269.1 and WP_028986270.1 | -
Hexadecanoate transport via proton symport | H+ [periplasm] + Hexadecanoate (n-C16:0) [periplasm] -> H+ [cytosol] + Hexadecanoate (n-C16:0) [cytosol] | several | - | WP_028988366.1 | -
L histidine reversible transport via proton symport | H+ [extracellular space] + L-Histidine [extracellular space] <-> H+ [cytosol] + L-Histidine [cytosol] | several | - | WP_052329693.1 | -
L-isoleucine transport via ABC system | ATP [cytosol] + H2O [cytosol] + L-Isoleucine [extracellular space] -> ADP [cytosol] + H+ [cytosol] + L-Isoleucine [cytosol] + Phosphate [cytosol] | several | - | WP_005583605.1 and WP_028987862.1 and WP_028987863.1 and WP_028987864.1 and WP_028987865.1 | -
Inosine transport in via proton symport | H+ [extracellular space] + Inosine [extracellular space] -> H+ [cytosol] + Inosine [cytosol] | several | - | WP_084213543.1 | -
Lactose transport via PEP:Pyr PTS | Phosphoenolpyruvate [cytosol] + Lactose [extracellular space] -> Pyruvate [cytosol] + Lactose-6-phosphate [cytosol] | several | - | - | -
Lactose transport via ABC system (import) | ATP [cytosol] + H2O [cytosol] + Lactose [extracellular space] -> ADP [cytosol] + H+ [cytosol] + Lactose [cytosol] + Phosphate [cytosol] | several | - | WP_005586239.1 and WP_005586240.1 and WP_028986629.1 | -
L-leucine transport via ABC system | ATP [cytosol] + H2O [cytosol] + L-Leucine [extracellular space] -> ADP [cytosol] + H+ [cytosol] + L-Leucine [cytosol] + Phosphate [cytosol] | several | - | WP_005583605.1 and WP_028987862.1 and WP_028987863.1 and WP_028987864.1 and WP_028987865.1 | -
L lysine transport out via proton antiport reversible | L-Lysine [cytosol] + H+ [extracellular space] -> H+ [cytosol] + L-Lysine [extracellular space] | several | - | WP_005586225.1 | -
L malate reversible transport via proton symport | H+ [extracellular space] + L-Malate [extracellular space] <-> H+ [cytosol] + L-Malate [cytosol] | several | - | WP_028987479.1 | -
Malate transport via diffusion (periplasm to cytosol) | H+ [periplasm] + L-Malate [periplasm] <-> H+ [cytosol] + L-Malate [cytosol] | several | - | - | -
Maltose transport via ABC system | ATP [cytosol] + H2O [cytosol] + Maltose [extracellular space] -> ADP [cytosol] + H+ [cytosol] + Maltose [cytosol] + Phosphate [cytosol] | several | 3.6.3.19 | (WP_005586667.1 and WP_052329719.1 and WP_052329820.1) or (WP_005588723.1 and WP_005588725.1 and WP_028986424.1) or (WP_028986332.1 and WP_028986333.1 and WP_028986506.1) | -
MALTHPabc | ATP [cytosol] + H2O [cytosol] + Maltoheptaose [extracellular space] -> ADP [cytosol] + H+ [cytosol] + Maltoheptaose [cytosol] + Phosphate [cytosol] | several | - | WP_028986332.1 and WP_028986333.1 and WP_028986506.1 | -
Mannotetraose transport via ABC transporter | ATP [cytosol] + H2O [cytosol] + Mannotetraose [extracellular space] -> ADP [cytosol] + H+ [cytosol] + Phosphate [cytosol] + Mannotetraose [cytosol] | several | - | - | -
L-methionine transport via ABC system | ATP [cytosol] + H2O [cytosol] + L-Methionine [extracellular space] -> ADP [cytosol] + H+ [cytosol] + L-Methionine [cytosol] + Phosphate [cytosol] | several | - | (WP_005586516.1 and WP_005586517.1 and WP_028987284.1) or (WP_005586517.1 and WP_028987368.1 and WP_028987369.1) | -
L methionine S oxide transport via ABC system | ATP [cytosol] + H2O [cytosol] + L Methionine S oxide [extracellular space] -> ADP [cytosol] + H+ [cytosol] + Phosphate [cytosol] + L Methionine S oxide [cytosol] | several | - | WP_005586516.1 and WP_005586517.1 and WP_028987284.1 | -
Magnesium transport via ABC system | ATP [cytosol] + H2O [cytosol] + Magnesium [extracellular space] -> ADP [cytosol] + H+ [cytosol] + Magnesium [cytosol] + Phosphate [cytosol] | several | 3.6.3.2 | WP_005585473.1 | -
Magnesium transport in/out via permease (no H+) | Magnesium [extracellular space] -> Magnesium [cytosol] | several | - | WP_028986550.1 | -
Manganese transport via ABC system | ATP [cytosol] + H2O [cytosol] + Mn2+ [extracellular space] -> ADP [cytosol] + H+ [cytosol] + Mn2+ [cytosol] + Phosphate [cytosol] | several | 3.6.3.35 | WP_028987131.1 and WP_028987132.1 | -
Manganese transport in via proton symport | H+ [extracellular space] + Mn2+ [extracellular space] -> H+ [cytosol] + Mn2+ [cytosol] | several | - | WP_028988279.1 | -
Sodium proton antiporter (H:NA is 2) | Sodium [cytosol] + 2 H+ [extracellular space] -> 2 H+ [cytosol] + Sodium [extracellular space] | several | - | WP_005584291.1 and WP_005586300.1 | -
Ammonia ireversible transport (periplasm) | H+ [periplasm] + Ammonium [periplasm] -> H+ [cytosol] + Ammonium [cytosol] | several | - | WP_028987267.1 | -
Nickel transport via ABC system | ATP [cytosol] + H2O [cytosol] + Nickel [extracellular space] -> ADP [cytosol] + H+ [cytosol] + Nickel [cytosol] + Phosphate [cytosol] | several | 3.6.3.24 | - | -
O-antigen unit (O5) translocase | H+ [periplasm] + Undecaprenyl diphosphate galactose-rhamnose-mannose-abequose-acetyl [cytosol] -> H+ [cytosol] + Undecaprenyl diphosphate galactose-rhamnose-mannose-abequose-acetyl [periplasm] | several | - | - | -
O-antigen unit (O5) translocase | Undecaprenyl diphosphate galactose-rhamnose-mannose-abequose-acetyl [periplasm] -> Undecaprenyl diphosphate galactose-rhamnose-mannose-abequose-acetyl [extracellular space] | several | - | - | -
Octadecanoate transport via proton symport | H+ [periplasm] + Octadecanoate (n-C18:0) [periplasm] -> H+ [cytosol] + Octadecanoate (n-C18:0) [cytosol] | several | - | - | -
Octadecenoate transport via proton symport | H+ [periplasm] + Octadecenoate (n-C18:1) [periplasm] -> H+ [cytosol] + Octadecenoate (n-C18:1) [cytosol] | several | - | - | -
L phenylalanine reversible transport via proton symport | H+ [extracellular space] + L-Phenylalanine [extracellular space] <-> H+ [cytosol] + L-Phenylalanine [cytosol] | several | - | WP_052329693.1 | -
Phosphate transport via ABC system | ATP [cytosol] + H2O [cytosol] + Phosphate [extracellular space] -> ADP [cytosol] + H+ [cytosol] + 2 Phosphate [cytosol] | several | 3.6.3.27 | WP_005583326.1 or (WP_005583322.1 and WP_005583323.1 and WP_005583325.1 and WP_005583326.1 and WP_028986410.1) | -
Phosphate transport in/out via three Na+ symporter | 3 Sodium [extracellular space] + Phosphate [extracellular space] -> 3 Sodium [cytosol] + Phosphate [cytosol] | several | - | WP_005588786.1 | -
L-proline transport via ABC system | ATP [cytosol] + H2O [cytosol] + L-Proline [extracellular space] -> ADP [cytosol] + H+ [cytosol] + Phosphate [cytosol] + L-Proline [cytosol] | several | - | WP_005587972.1 and WP_028986502.1 | -
O Phospho L serine transport in via proton symport | H+ [extracellular space] + O-Phospho-L-serine [extracellular space] <-> H+ [cytosol] + O-Phospho-L-serine [cytosol] | several | - | - | -
Raffinose transport in via proton symport | H+ [extracellular space] + Raffinose [extracellular space] -> H+ [cytosol] + Raffinose [cytosol] | several | - | - | -
D-ribose transport via ABC system | ATP [cytosol] + H2O [cytosol] + D-Ribose [extracellular space] -> ADP [cytosol] + H+ [cytosol] + Phosphate [cytosol] + D-Ribose [cytosol] | several | 3.6.3.17 | WP_028986332.1 and WP_028986333.1 and WP_028986506.1 | -
Riboflavin transport in via proton symport | H+ [extracellular space] + Riboflavin [extracellular space] -> H+ [cytosol] + Riboflavin [cytosol] | several | - | WP_028987987.1 | -
Sulfur diffusion | Sulfur [extracellular space] <-> Sulfur [cytosol] | several | - | none (spontaneous) | -
Trehalose  transport via ABC system | ATP [cytosol] + H2O [cytosol] + Trehalose [extracellular space] -> ADP [cytosol] + H+ [cytosol] + Phosphate [cytosol] + Trehalose [cytosol] | several | - | WP_028986332.1 and WP_028986333.1 and WP_028986506.1 | -
Trehalose transport via PEP:Pyr PTS | Phosphoenolpyruvate [cytosol] + Trehalose [extracellular space] -> Pyruvate [cytosol] + Alpha,alpha'-Trehalose 6-phosphate [cytosol] | several | 2.7.1.69 | - | -
L tryptophan reversible transport via proton symport | H+ [extracellular space] + L-Tryptophan [extracellular space] <-> H+ [cytosol] + L-Tryptophan [cytosol] | several | - | WP_052329693.1 | -
Tetradecanoate transport via proton symport | H+ [periplasm] + Tetradecanoate (n-C14:0) [periplasm] -> H+ [cytosol] + Tetradecanoate (n-C14:0) [cytosol] | several | - | - | -
L tyrosine reversible transport via proton symport | H+ [extracellular space] + L-Tyrosine [extracellular space] <-> H+ [cytosol] + L-Tyrosine [cytosol] | several | - | WP_052329693.1 | -
Uracil transport in via proton symport | H+ [extracellular space] + Uracil [extracellular space] -> H+ [cytosol] + Uracil [cytosol] | several | - | WP_028986927.1 | -
L-valine transport via ABC system | ATP [cytosol] + H2O [cytosol] + L-Valine [extracellular space] -> ADP [cytosol] + H+ [cytosol] + Phosphate [cytosol] + L-Valine [cytosol] | several | - | WP_005583605.1 and WP_028987862.1 and WP_028987863.1 and WP_028987864.1 and WP_028987865.1 | -
D-xylose transport via ABC system | ATP [cytosol] + H2O [cytosol] + D-Xylose [extracellular space] -> ADP [cytosol] + H+ [cytosol] + Phosphate [cytosol] + D-Xylose [cytosol] | several | - | (WP_028986332.1 and WP_028986333.1 and WP_028986506.1) or (WP_028986794.1 and WP_028986795.1 and WP_039944291.1) | -
Acetoin transport via ABC system | ATP [cytosol] + H2O [cytosol] + R Acetoin [extracellular space] -> ADP [cytosol] + H+ [cytosol] + Phosphate [cytosol] + R Acetoin [cytosol] | several | - | WP_028986800.1 and WP_028986801.1 and WP_028986913.1 and WP_028986914.1 | -
Acetoin efflux  via ABC system | ATP [cytosol] + H2O [cytosol] + R Acetoin [cytosol] -> ADP [cytosol] + H+ [cytosol] + Phosphate [cytosol] + R Acetoin [extracellular space] | several | - | WP_028986800.1 and WP_028986801.1 and WP_028986913.1 and WP_028986914.1 | -
Zinc transport out via antiport | Zinc [cytosol] + H+ [extracellular space] + Potassium [extracellular space] -> H+ [cytosol] + Potassium [cytosol] + Zinc [extracellular space] | several | - | WP_005585690.1 | -
Zinc transport via ABC system | ATP [cytosol] + H2O [cytosol] + Zinc [extracellular space] -> ADP [cytosol] + H+ [cytosol] + Phosphate [cytosol] + Zinc [cytosol] | several | 3.6.3.5 | WP_028987131.1 and WP_028987132.1 | -

Subsystem: Transport